# Oxidative phosphorylation - Mugil cephalus (flathead mullet)
KEGG pathway mcep00190
Organism: Mugil cephalus (flathead mullet) (Eukaryotes > Animals > Fishes > other Teleostei)
Projected from a reference pathway through KEGG orthologs, so not all of it need apply to this organism.
Class: Metabolism > Energy metabolism

## Reactions
* Succinate + Quinone => Fumarate + Hydroquinone. Quinone + Succinate <=> Hydroquinone + Fumarate (R02164, EC 1.3.5.1). Catalysed by succinate dehydrogenase (ubiquinone) flavoprotein subunit: sdha (125016340); succinate dehydrogenase (ubiquinone) iron-sulfur subunit: sdhb (125007286), 125014338; succinate dehydrogenase (ubiquinone) cytochrome b560 subunit: sdhc (125010079); succinate dehydrogenase (ubiquinone) membrane anchor subunit: sdhdb (125013591).
* Ubiquinone + NADH + H+ => Ubiquinol + NAD+. Ubiquinone + NADH + H+ + 4 H+ <=> Ubiquinol + NAD+ + 4 H+ (R11945, EC 7.1.1.2). Catalysed by NADH dehydrogenase (ubiquinone) Fe-S protein 1: 125000857; NADH dehydrogenase (ubiquinone) Fe-S protein 2: ndufs2 (124995587); NADH dehydrogenase (ubiquinone) Fe-S protein 3: ndufs3 (125005833); NADH dehydrogenase (ubiquinone) Fe-S protein 7: ndufs7 (125009980); NADH dehydrogenase (ubiquinone) Fe-S protein 8: ndufs8a (125004617), ndufs8b (125008478); NADH dehydrogenase (ubiquinone) flavoprotein 1: 125015960, ndufv1 (125020213); NADH dehydrogenase (ubiquinone) flavoprotein 2: ndufv2 (125010307).
* Ubiquinone + Succinate <=> Ubiquinol + Fumarate (R13223, EC 1.3.5.1). Catalysed by succinate dehydrogenase (ubiquinone) flavoprotein subunit: sdha; succinate dehydrogenase (ubiquinone) iron-sulfur subunit: sdhb, 125014338.

## Other genes on the map
* uqcrfs1 (125014797): ubiquinol-cytochrome c reductase iron-sulfur subunit [K00411; EC 7.1.1.8]
* cyc1 (125007062): ubiquinol-cytochrome c reductase cytochrome c1 subunit [K00413]
* uqcrc1 (125007144): cytochrome b-c1 complex subunit 1, mitochondrial [K00414]
* uqcrc2b (125023004): cytochrome b-c1 complex subunit 2, mitochondrial isoform X1 [K00415]
* uqcrb (125020321): ubiquinol-cytochrome c reductase subunit 7 [K00417]
* uqcrq (125008710): ubiquinol-cytochrome c reductase subunit 8 [K00418]
* ppa2 (125003652): inorganic pyrophosphatase [K01507; EC 3.6.1.1]
* ppa1b (125019328): inorganic pyrophosphatase [K01507; EC 3.6.1.1]
* ppa1a (125022501): inorganic pyrophosphatase [K01507; EC 3.6.1.1]
* 125016364: H+/K+-exchanging ATPase subunit alpha [K01542; EC 7.2.2.19]
* 125005523: H+/K+-exchanging ATPase subunit beta [K01543; EC 7.2.2.19]
* atp5pb (124997493): F-type H+-transporting ATPase subunit b [K02127]
* atp5mc1 (124998310): F-type H+-transporting ATPase subunit c [K02128]
* 125005475: F-type H+-transporting ATPase subunit c [K02128]
* atp5mc3a (125017445): F-type H+-transporting ATPase subunit c [K02128]
* atp5mf (124998473): F-type H+-transporting ATPase subunit f [K02130]
* atp5pf (125001139): F-type H+-transporting ATPase subunit 6 [K02131]
* atp5f1a (124996932): F-type H+-transporting ATPase subunit alpha [K02132]
* 125012389: F-type H+-transporting ATPase subunit alpha [K02132]
* atp5f1d (125010021): F-type H+-transporting ATPase subunit delta [K02134]
* atp5f1c (125000458): F-type H+-transporting ATPase subunit gamma [K02136]
* atp5po (125007774): F-type H+-transporting ATPase subunit O [K02137]
* atp5pd (125004733): F-type H+-transporting ATPase subunit d [K02138]
* 125011183: F-type H+-transporting ATPase subunit g [K02140]
* atp5mg (125021171): F-type H+-transporting ATPase subunit g [K02140]
* atp6v1h (125010694): V-type proton ATPase subunit H isoform X1 [K02144]
* atp6v1ab (124995651): V-type proton ATPase catalytic subunit A [K02145; EC 7.1.2.2]
* 125021419: V-type H+-transporting ATPase subunit A [K02145; EC 7.1.2.2]
* atp6v1b2b (124996961): V-type proton ATPase subunit B, brain isoform [K02147]
* atp6v1b2a (125018745): V-type proton ATPase subunit B, kidney isoform [K02147]
* 125016926: V-type H+-transporting ATPase subunit C [K02148]
* atp6v1c1b (125020370): V-type proton ATPase subunit C 1-B [K02148]
* atp6v1c2 (125023858): V-type proton ATPase subunit C 1-B [K02148]
* atp6v1d (124998775): V-type proton ATPase subunit D [K02149]
* atp6v1e1b (124999937): V-type proton ATPase subunit E 1 [K02150]
* atp6v1e1a (125014842): V-type proton ATPase subunit E 1a [K02150]
* atp6v1g1 (124996872): V-type proton ATPase subunit G 1 [K02152]
* atp6v0e2 (125002584): V-type H+-transporting ATPase subunit e [K02153]
* atp6v0e1 (125008202): V-type H+-transporting ATPase subunit e [K02153]
* atp6v0a2a (124996657): V-type proton ATPase 116 kDa subunit a 2 isoform X1 [K02154]
* atp6v0a1a (124997881): V-type proton ATPase 116 kDa subunit a isoform X1 [K02154]
* tcirg1b (125008377): T cell immune regulator 1, ATPase H+ transporting V0 subunit a3b [K02154]
* atp6v0a2b (125012135): V-type proton ATPase 116 kDa subunit A [K02154]
* 125022344: V-type proton ATPase 116 kDa subunit a 1-like isoform X1 [K02154]
* atp6v0ca (124998325): V-type H+-transporting ATPase 16kDa proteolipid subunit [K02155]
* atp6v0cb (125022126): V-type H+-transporting ATPase 16kDa proteolipid subunit [K02155]
* cox10 (125022733): heme o synthase [K02257; EC 2.5.1.141]
* cox11 (125022402): cytochrome c oxidase assembly protein subunit 11 [K02258]
* cox15 (125018798): heme a synthase [K02259; EC 1.17.99.9]
* 125018771: cytochrome c oxidase subunit 5b [K02265]
* 125015706: cytochrome c oxidase subunit 6B1 [K02267]
* 125006866: cytochrome c oxidase subunit 6c [K02268]
* 125021154: cytochrome c oxidase subunit 7b [K02271]
* atp6v0b (125010577): V-type H+-transporting ATPase 21kDa proteolipid subunit [K03661]
* atp6ap1a (125023029): V-type H+-transporting ATPase S1 subunit [K03662]
* atp6ap1b (125023844): V-type H+-transporting ATPase S1 subunit [K03662]
* ndufs4 (125012917): NADH dehydrogenase (ubiquinone) Fe-S protein 4 [K03937]
* ndufs5 (125020017): NADH dehydrogenase (ubiquinone) Fe-S protein 5 [K03938]
* ndufs6 (125020524): NADH dehydrogenase (ubiquinone) Fe-S protein 6 [K03939]
* ndufa2 (125021575): NADH dehydrogenase (ubiquinone) 1 alpha subcomplex subunit 2 [K03946]
* ndufa3 (125016170): NADH dehydrogenase (ubiquinone) 1 alpha subcomplex subunit 3 [K03947]
* coxfa4a (124997460): NADH dehydrogenase (ubiquinone) 1 alpha subcomplex subunit 4 [K03948]
* ndufa4l2a (124998317): NADH dehydrogenase (ubiquinone) 1 alpha subcomplex subunit 4 [K03948]
* 125006853: NADH dehydrogenase (ubiquinone) 1 alpha subcomplex subunit 4 [K03948]
* coxfa4b (125022004): NADH dehydrogenase (ubiquinone) 1 alpha subcomplex subunit 4 [K03948]
* ndufa5 (124999841): NADH dehydrogenase (ubiquinone) 1 alpha subcomplex subunit 5 [K03949]
* ndufa6 (124998230): NADH dehydrogenase (ubiquinone) 1 alpha subcomplex subunit 6 [K03950]
* ndufa7 (125009818): NADH dehydrogenase (ubiquinone) 1 alpha subcomplex subunit 7 [K03951]
* ndufa8 (124997110): NADH dehydrogenase (ubiquinone) 1 alpha subcomplex subunit 8 [K03952]
* ndufa9a (125015367): NADH dehydrogenase (ubiquinone) 1 alpha subcomplex subunit 9 [K03953]
* ndufa10 (125018061): NADH dehydrogenase (ubiquinone) 1 alpha subcomplex subunit 10 [K03954]
* ndufab1b (124997546): NADH dehydrogenase (ubiquinone) 1 alpha/beta subcomplex 1, acyl-carrier protein [K03955]
* ndufa11 (125009957): NADH dehydrogenase (ubiquinone) 1 alpha subcomplex subunit 11 [K03956]
* ndufb2 (125000054): NADH dehydrogenase (ubiquinone) 1 beta subcomplex subunit 2 [K03958]
* ndufb3 (125010473): NADH dehydrogenase (ubiquinone) 1 beta subcomplex subunit 3 [K03959]
* ndufb4 (125024383): NADH dehydrogenase (ubiquinone) 1 beta subcomplex subunit 4 [K03960]
* ndufb5 (125008842): NADH dehydrogenase (ubiquinone) 1 beta subcomplex subunit 5 [K03961]
* ndufb6 (125004432): NADH dehydrogenase (ubiquinone) 1 beta subcomplex subunit 6 [K03962]
* ndufb7 (125003992): NADH dehydrogenase (ubiquinone) 1 beta subcomplex subunit 7 [K03963]
* ndufb8 (125022497): NADH dehydrogenase (ubiquinone) 1 beta subcomplex subunit 8 [K03964]
* ndufb9 (125019775): NADH dehydrogenase (ubiquinone) 1 beta subcomplex subunit 9 [K03965]
* ndufb10 (124997876): NADH dehydrogenase (ubiquinone) 1 beta subcomplex subunit 10 [K03966]
* ndufc2 (125013228): NADH dehydrogenase (ubiquinone) 1 subunit C2 [K03968]
* 125018020: cytochrome c [K08738]
* 125018956: cytochrome c [K08738]
* 125020121: cytochrome c [K08738]
* ndufb11 (124998951): NADH dehydrogenase (ubiquinone) 1 beta subcomplex subunit 11 [K11351]
* ndufa12 (124999942): NADH dehydrogenase (ubiquinone) 1 alpha subcomplex subunit 12 [K11352]
* ndufa13 (125011482): NADH dehydrogenase (ubiquinone) 1 alpha subcomplex subunit 13 [K11353]
* 125022079: phospholysine phosphohistidine inorganic pyrophosphate phosphatase [K11725; EC 3.6.1.1, 3.1.3.-]

## Modules complete in this genome
* NADH dehydrogenase (ubiquinone) Fe-S protein/flavoprotein complex, mitochondria (M00143)
* Succinate dehydrogenase (ubiquinone) (M00148)
